Molybdopterin biosynthesis in Egicoccus halophilus

Class: Cofactor biosynthesis. Proteins placed by automatic annotation (unreviewed entries).

Member: molybdopterin molybdotransferase (EC 2.10.1.1). Genes: GCM10011354_05060 (A0A8J3A7R1)
  adenylyl-molybdopterin + molybdate = Mo-molybdopterin + AMP + H(+) [RHEA:35047]
Member: GTP 3',8-cyclase (EC 4.1.99.22). Genes: moaA (GCM10011354_03820, A0A8J3ABM3)
  GTP + AH2 + S-adenosyl-L-methionine = (8S)-3',8-cyclo-7,8-dihydroguanosine 5'-triphosphate + 5'-deoxyadenosine + L-methionine + A + H(+) [RHEA:49576]
Member: cyclic pyranopterin monophosphate synthase (EC 4.6.1.17). Genes: moaC (GCM10011354_05070, A0A8J3ETC4)
  (8S)-3',8-cyclo-7,8-dihydroguanosine 5'-triphosphate = cyclic pyranopterin phosphate + diphosphate [RHEA:49580]
